# Protein modification > phosphorylation > TKL protein kinase superfamily > protein kinase (LRR-VII)

Organism: Phyllostachys edulis
Source: MapMan bin assignment (PLAZA 5.0)

Genes assigned to this bin (12):
- PH02Gene22558
- PH02Gene00594
- PH02Gene20491
- PH02Gene38153
- PH02Gene01938
- PH02Gene32634
- PH02Gene00865
- PH02Gene48177
- PH02Gene12416
- PH02Gene45368
- PH02Gene17462
- PH02Gene48552

Identifier: 18.4.1.7
Parent bin: Protein modification > phosphorylation > TKL protein kinase superfamily
